Cell cycle organisation > mitosis and meiosis > meiotic recombination > meiotic double strand break initiation > accessory protein (DFO)
Daucus carota, MapMan bin assignment (PLAZA 5.0)

Identifier: 13.3.5.2.5
Parent bin: Cell cycle organisation > mitosis and meiosis > meiotic recombination > meiotic double strand break initiation

Genes assigned to this bin (1):
- DCAR_012274
